Menaquinone biosynthesis in Candidatus Methylomirabilis lanthanidiphila

Class: Quinol/quinone metabolism. Proteins placed by automatic annotation (unreviewed entries).

Sub-pathway: menaquinol from 1,4-dihydroxy-2-naphthoate
Step 2 of 2: demethylmenaquinone methyltransferase (EC 2.1.1.163). Genes: menG (MELA_00283, A0A564ZF19)
  a 2-demethylmenaquinol + S-adenosyl-L-methionine = a menaquinol + S-adenosyl-L-homocysteine + H(+) [RHEA:42640]

Not placed at a step:
Member: cyclic dehypoxanthinyl futalosine synthase (EC 1.21.98.1). Genes: mqnE_2 (MELA_03024, A0A564ZMR9)
  dehypoxanthine futalosine + S-adenosyl-L-methionine = cyclic dehypoxanthinylfutalosinate + 5'-deoxyadenosine + L-methionine + H(+) [RHEA:33083]
Member: 5,8-dihydroxy-2-naphthoate synthase (EC 4.1.99.29). Genes: mqnD (MELA_01079, A0A564ZHC9)
  cyclic dehypoxanthinylfutalosinate = 1,4-dihydroxy-6-naphthoate + dihydroxyacetone [RHEA:33087]
Member: chorismate dehydratase (EC 4.2.1.151). Genes: mqnA (MELA_01828, A0A564ZJG6)
  chorismate = 3-[(1-carboxyvinyl)-oxy]benzoate + H2O [RHEA:40051]
